Lysine biosynthesis - Rhodobacter xanthinilyticus
KEGG pathway rhp00300
Organism: Rhodobacter xanthinilyticus (Prokaryotes > Bacteria > Alphaproteobacteria > Rhodobacter)
Genes are placed on KEGG's reference pathway by orthology. The organism may not use every step.
Class: Metabolism > Amino acid metabolism

[Lysine biosynthesis, succinyl-DAP pathway, aspartate => lysine (module M00016, complete in this genome)]
(1) L-Aspartate => 4-Phospho-L-aspartate. ATP + L-Aspartate <=> ADP + 4-Phospho-L-aspartate (R00480, EC 2.7.2.4). Catalysed by aspartate kinase: LPB142_04390.
(2) 4-Phospho-L-aspartate => L-Aspartate 4-semialdehyde. L-Aspartate 4-semialdehyde + Orthophosphate + NADP+ <=> 4-Phospho-L-aspartate + NADPH + H+ (R02291, EC 1.2.1.11). Catalysed by aspartate-semialdehyde dehydrogenase: LPB142_14950.
(3) L-Aspartate 4-semialdehyde => (2S,4S)-4-Hydroxy-2,3,4,5-tetrahydrodipicolinate. L-Aspartate 4-semialdehyde + Pyruvate <=> (2S,4S)-4-Hydroxy-2,3,4,5-tetrahydrodipicolinate + H2O (R10147, EC 4.3.3.7). Catalysed by 4-hydroxy-tetrahydrodipicolinate synthase: LPB142_02625, LPB142_04915.
(4) (2S,4S)-4-Hydroxy-2,3,4,5-tetrahydrodipicolinate => 2,3,4,5-Tetrahydrodipicolinate. 2,3,4,5-Tetrahydrodipicolinate + NAD+ + H2O <=> (2S,4S)-4-Hydroxy-2,3,4,5-tetrahydrodipicolinate + NADH + H+ (R04198, EC 1.17.1.8). Catalysed by 4-hydroxy-tetrahydrodipicolinate reductase: LPB142_02020. Alternatively: 2,3,4,5-Tetrahydrodipicolinate + NADP+ + H2O <=> (2S,4S)-4-Hydroxy-2,3,4,5-tetrahydrodipicolinate + NADPH + H+ (R04199, EC 1.17.1.8). Catalysed by 4-hydroxy-tetrahydrodipicolinate reductase: LPB142_02020.
(5) 2,3,4,5-Tetrahydrodipicolinate => N-Succinyl-2-L-amino-6-oxoheptanedioate. Succinyl-CoA + 2,3,4,5-Tetrahydrodipicolinate + H2O <=> CoA + N-Succinyl-2-L-amino-6-oxoheptanedioate (R04365, EC 2.3.1.117). Catalysed by 2,3,4,5-tetrahydropyridine-2,6-dicarboxylate N-succinyltransferase: LPB142_01835.
(6) N-Succinyl-2-L-amino-6-oxoheptanedioate <=> N-Succinyl-LL-2,6-diaminoheptanedioate. N-Succinyl-LL-2,6-diaminoheptanedioate + 2-Oxoglutarate <=> N-Succinyl-2-L-amino-6-oxoheptanedioate + L-Glutamate (R04475, EC 2.6.1.17). Catalysed by acetylornithine/N-succinyldiaminopimelate aminotransferase: LPB142_03130.
(7) N-Succinyl-LL-2,6-diaminoheptanedioate => LL-2,6-Diaminoheptanedioate. N-Succinyl-LL-2,6-diaminoheptanedioate + H2O <=> Succinate + LL-2,6-Diaminoheptanedioate (R02734, EC 3.5.1.18). Catalysed by succinyl-diaminopimelate desuccinylase: LPB142_14075.
(8) LL-2,6-Diaminoheptanedioate <=> meso-2,6-Diaminoheptanedioate (R02735, EC 5.1.1.7). Catalysed by diaminopimelate epimerase: LPB142_14475.
(9) meso-2,6-Diaminoheptanedioate => L-Lysine. meso-2,6-Diaminoheptanedioate <=> L-Lysine + CO2 (R00451, EC 4.1.1.20). Catalysed by diaminopimelate decarboxylase: LPB142_02940.

[Further reactions]
meso-2,6-Diaminoheptanedioate => UDP-N-acetylmuramoyl-L-alanyl-gamma-D-glutamyl-meso-2,6-diaminopimelate. ATP + UDP-N-acetylmuramoyl-L-alanyl-D-glutamate + meso-2,6-Diaminoheptanedioate <=> ADP + Orthophosphate + UDP-N-acetylmuramoyl-L-alanyl-gamma-D-glutamyl-meso-2,6-diaminopimelate (R02788, EC 6.3.2.13). Catalysed by UDP-N-acetylmuramoyl-L-alanyl-D-glutamate--2,6-diaminopimelate ligase: LPB142_11150.
UDP-N-acetylmuramoyl-L-alanyl-gamma-D-glutamyl-meso-2,6-diaminopimelate => UDP-N-acetylmuramoyl-L-alanyl-D-glutamyl-6-carboxy-L-lysyl-D-alanyl-D-alanine. ATP + UDP-N-acetylmuramoyl-L-alanyl-gamma-D-glutamyl-meso-2,6-diaminopimelate + D-Alanyl-D-alanine <=> ADP + Orthophosphate + UDP-N-acetylmuramoyl-L-alanyl-D-glutamyl-6-carboxy-L-lysyl-D-alanyl-D-alanine (R04617, EC 6.3.2.10). Catalysed by UDP-N-acetylmuramoyl-tripeptide--D-alanyl-D-alanine ligase: LPB142_11145.
L-Homoserine <=> L-Aspartate 4-semialdehyde. L-Homoserine + NAD+ <=> L-Aspartate 4-semialdehyde + NADH + H+ (R01773, EC 1.1.1.3). Catalysed by homoserine dehydrogenase: LPB142_04130.
L-Homoserine <=> L-Aspartate 4-semialdehyde. L-Homoserine + NADP+ <=> L-Aspartate 4-semialdehyde + NADPH + H+ (R01775, EC 1.1.1.3). Catalysed by homoserine dehydrogenase: LPB142_04130.

[Compounds on the reference map, across all species]
Acetyl-CoA; 2-Oxoglutarate; L-Lysine; L-Aspartate; L-Homoserine; 2-Oxoadipate; L-Aspartate 4-semialdehyde; N6-(L-1,3-Dicarboxypropyl)-L-lysine; LL-2,6-Diaminoheptanedioate; meso-2,6-Diaminoheptanedioate; L-2-Aminoadipate; (R)-2-Hydroxybutane-1,2,4-tricarboxylate; 4-Phospho-L-aspartate; L-2-Amino-6-oxoheptanedioate; 2,3,4,5-Tetrahydrodipicolinate; (Z)-But-1-ene-1,2,4-tricarboxylate; L-2-Aminoadipate 6-semialdehyde; N6-Acetyl-LL-2,6-diaminoheptanedioate; N-Succinyl-LL-2,6-diaminoheptanedioate; N-Succinyl-2-L-amino-6-oxoheptanedioate; UDP-N-acetylmuramoyl-L-alanyl-gamma-D-glutamyl-meso-2,6-diaminopimelate; UDP-N-acetylmuramoyl-L-alanyl-D-glutamyl-6-carboxy-L-lysyl-D-alanyl-D-alanine; alpha-Aminoadipoyl-S-acyl enzyme; N-Acetyl-L-2-amino-6-oxopimelate; L-2-Aminoadipate adenylate; Homoisocitrate; L-Pyrrolysine; LysW-gamma-L-alpha-aminoadipate; LysW-gamma-L-alpha-aminoadipyl 6-phosphate; LysW-gamma-L-alpha-aminoadipate 6-semialdehyde; LysW-gamma-L-lysine; (2S,4S)-4-Hydroxy-2,3,4,5-tetrahydrodipicolinate; (2R,3R)-3-Methylornithine; (2R,3R)-3-Methylornithinyl-N6-lysine; (2R,3R)-3-Methylglutamyl-5-semialdehyde-N6-lysine

[Modules complete in this genome]
Lysine biosynthesis, succinyl-DAP pathway, aspartate => lysine (M00016)

[Related pathways]
Glycolysis / Gluconeogenesis; Citrate cycle (TCA cycle); Alanine, aspartate and glutamate metabolism; Glycine, serine and threonine metabolism; Lysine degradation; Peptidoglycan biosynthesis; Pyruvate metabolism
